Protein biosynthesis > translation initiation > Pre-Initiation Complex (PIC) module > eIF2 Met-tRNA binding factor activity
Allium sativum, MapMan bin assignment (PLAZA 5.0)

Identifier: 17.4.1.2
Parent bin: Protein biosynthesis > translation initiation > Pre-Initiation Complex (PIC) module
Child terms with annotated genes: Protein biosynthesis > translation initiation > Pre-Initiation Complex (PIC) module > eIF2 Met-tRNA binding factor activity > eIF2 Met-tRNA binding factor complex (13); Protein biosynthesis > translation initiation > Pre-Initiation Complex (PIC) module > eIF2 Met-tRNA binding factor activity > eIF2-GTP hydrolysis activating factor (eIF5) (1); Protein biosynthesis > translation initiation > Pre-Initiation Complex (PIC) module > eIF2 Met-tRNA binding factor activity > eIF2-GDP recycling complex (eIF2B) (9); Protein biosynthesis > translation initiation > Pre-Initiation Complex (PIC) module > eIF2 Met-tRNA binding factor activity > eIF2-regulatory factor (eIF5C) (2); Protein biosynthesis > translation initiation > Pre-Initiation Complex (PIC) module > eIF2 Met-tRNA binding factor activity > eIF2-alpha kinase (GCN2) (2); Protein biosynthesis > translation initiation > Pre-Initiation Complex (PIC) module > eIF2 Met-tRNA binding factor activity > eIF2-alpha kinase co-activator (ILITHYIA/GCN1) (1); Protein biosynthesis > translation initiation > Pre-Initiation Complex (PIC) module > eIF2 Met-tRNA binding factor activity > eIF2-alpha kinase regulator (GCN20) (1)

Protein biosynthesis > translation initiation > Pre-Initiation Complex (PIC) module > eIF2 Met-tRNA binding factor activity > eIF2 Met-tRNA binding factor complex (13):
Asa0G03363, Asa0G03389, Asa2G06081, Asa2G06602, Asa3G03927, Asa5G00866, Asa5G02485, Asa5G04444, Asa6G02074, Asa6G02292, Asa7G06722, Asa7G07088, Asa8G03281

Protein biosynthesis > translation initiation > Pre-Initiation Complex (PIC) module > eIF2 Met-tRNA binding factor activity > eIF2-GTP hydrolysis activating factor (eIF5) (1):
- Asa3G03185

Protein biosynthesis > translation initiation > Pre-Initiation Complex (PIC) module > eIF2 Met-tRNA binding factor activity > eIF2-GDP recycling complex (eIF2B) (9):
Asa8G01128 Asa4G03969 Asa2G00561 Asa2G03999 Asa7G04250 Asa3G02730 Asa7G02374 Asa7G02361 Asa1G04303

Protein biosynthesis > translation initiation > Pre-Initiation Complex (PIC) module > eIF2 Met-tRNA binding factor activity > eIF2-regulatory factor (eIF5C) (2):
Asa1G02167, Asa4G06320

Protein biosynthesis > translation initiation > Pre-Initiation Complex (PIC) module > eIF2 Met-tRNA binding factor activity > eIF2-alpha kinase (GCN2) (2):
- Asa8G00795
- Asa8G00796

Protein biosynthesis > translation initiation > Pre-Initiation Complex (PIC) module > eIF2 Met-tRNA binding factor activity > eIF2-alpha kinase co-activator (ILITHYIA/GCN1) (1):
Asa3G01965

Protein biosynthesis > translation initiation > Pre-Initiation Complex (PIC) module > eIF2 Met-tRNA binding factor activity > eIF2-alpha kinase regulator (GCN20) (1):
Asa5G00839
